Glycerophospholipid metabolism in Saccharomyces eubayanus (part 3 of 8)
Subsystem of ecModel_batch_curated (Yeast-Species-GEMs, ec_Saccharomyces_eubayanus_GEM), a genome-scale metabolic model of Saccharomyces eubayanus. It holds 910 reactions and 41 genes.

- H2O + phosphatidylcholine (1-16:0, 2-18:1) → H+ + oleate + 1-acylglycerophosphocholine (16:0) in the lipid particle. PC phospholipase A2 (1-16:0, 2-18:1), lipid particle (EC 3.1.1.3), encoded by Saccharomyces_eubayanus@Seq_261 or A0A0L8RG41_SACEU.
- H2O + phosphatidylcholine (1-16:1, 2-18:1) → H+ + oleate + 1-acylglycerophosphocholine (16:1) in the lipid particle. PC phospholipase A2 (1-16:1, 2-18:1), lipid particle (EC 3.1.1.3), encoded by Saccharomyces_eubayanus@Seq_261 or A0A0L8RG41_SACEU.
- H2O + phosphatidylcholine (1-18:0, 2-18:1) → H+ + oleate + 1-acylglycerophosphocholine (18:0) in the lipid particle. PC phospholipase A2 (1-18:0, 2-18:1), lipid particle (EC 3.1.1.3), encoded by Saccharomyces_eubayanus@Seq_261 or A0A0L8RG41_SACEU.
- H2O + phosphatidylcholine (1-18:1, 2-18:1) → H+ + oleate + 1-acylglycerophosphocholine (18:1) in the lipid particle. PC phospholipase A2 (1-18:1, 2-18:1), lipid particle (EC 3.1.1.3), encoded by Saccharomyces_eubayanus@Seq_261 or A0A0L8RG41_SACEU.
- H2O + phosphatidylethanolamine (1-16:0, 2-16:1) → H+ + palmitoleate + 1-acylglycerophosphoethanolamine (16:0) in the lipid particle. PE phospholipase A2 (1-16:0, 2-16:1), lipid particle (EC 3.1.1.3), encoded by Saccharomyces_eubayanus@Seq_261 or A0A0L8RG41_SACEU.
- H2O + phosphatidylethanolamine (1-16:1, 2-16:1) → H+ + palmitoleate + 1-acylglycerophosphoethanolamine (16:1) in the lipid particle. PE phospholipase A2 (1-16:1, 2-16:1), lipid particle (EC 3.1.1.3), encoded by Saccharomyces_eubayanus@Seq_261 or A0A0L8RG41_SACEU.
- H2O + phosphatidylethanolamine (1-18:0, 2-16:1) → H+ + palmitoleate + 1-acylglycerophosphoethanolamine (18:0) in the lipid particle. PE phospholipase A2 (1-18:0, 2-16:1), lipid particle (EC 3.1.1.3), encoded by Saccharomyces_eubayanus@Seq_261 or A0A0L8RG41_SACEU.
- H2O + phosphatidylethanolamine (1-18:1, 2-16:1) → H+ + palmitoleate + 1-acylglycerophosphoethanolamine (18:1) in the lipid particle. PE phospholipase A2 (1-18:1, 2-16:1), lipid particle (EC 3.1.1.3), encoded by Saccharomyces_eubayanus@Seq_261 or A0A0L8RG41_SACEU.
- H2O + phosphatidylethanolamine (1-16:0, 2-18:1) → H+ + oleate + 1-acylglycerophosphoethanolamine (16:0) in the lipid particle. PE phospholipase A2 (1-16:0, 2-18:1), lipid particle (EC 3.1.1.3), encoded by Saccharomyces_eubayanus@Seq_261 or A0A0L8RG41_SACEU.
- H2O + phosphatidylethanolamine (1-16:1, 2-18:1) → H+ + oleate + 1-acylglycerophosphoethanolamine (16:1) in the lipid particle. PE phospholipase A2 (1-16:1, 2-18:1), lipid particle (EC 3.1.1.3), encoded by Saccharomyces_eubayanus@Seq_261 or A0A0L8RG41_SACEU.
- H2O + phosphatidylethanolamine (1-18:0, 2-18:1) → H+ + oleate + 1-acylglycerophosphoethanolamine (18:0) in the lipid particle. PE phospholipase A2 (1-18:0, 2-18:1), lipid particle (EC 3.1.1.3), encoded by Saccharomyces_eubayanus@Seq_261 or A0A0L8RG41_SACEU.
- H2O + phosphatidylethanolamine (1-18:1, 2-18:1) → H+ + oleate + 1-acylglycerophosphoethanolamine (18:1) in the lipid particle. PE phospholipase A2 (1-18:1, 2-18:1), lipid particle (EC 3.1.1.3), encoded by Saccharomyces_eubayanus@Seq_261 or A0A0L8RG41_SACEU.
- dihydroxyacetone phosphate + H+ + NADH → pmet_r_0491 in the cytoplasm. glycerol-3-phosphate dehydrogenase (NAD) (arm), encoded by A0A0L8RLD9_SACEU or A0A0L8RHT8_SACEU.
- pmet_r_0491 + 7.1225e-07 prot_A0A0L8RLD9 → glycerol 3-phosphate + NAD in the cytoplasm. glycerol-3-phosphate dehydrogenase (NAD) (No1), encoded by A0A0L8RLD9_SACEU.
- pmet_r_0491 + 7.1225e-07 prot_A0A0L8RHT8 → glycerol 3-phosphate + NAD in the cytoplasm. glycerol-3-phosphate dehydrogenase (NAD) (No2), encoded by A0A0L8RHT8_SACEU.
- H+ [mitochondrial membrane] + phosphatidyl-L-serine (1-16:0, 2-16:1) [mitochondrial membrane] + 0.0052083 prot_A0A0L8RC11 [cytoplasm] → CO2 [mitochondrial membrane] + phosphatidylethanolamine (1-16:0, 2-16:1) [mitochondrial membrane]. PS decarboxylase (1-16:0, 2-16:1), mitochondrial membrane (No1), encoded by A0A0L8RC11_SACEU.
- H+ [mitochondrial membrane] + phosphatidyl-L-serine (1-16:1, 2-16:1) [mitochondrial membrane] + 0.0052083 prot_A0A0L8RC11 [cytoplasm] → CO2 [mitochondrial membrane] + phosphatidylethanolamine (1-16:1, 2-16:1) [mitochondrial membrane]. PS decarboxylase (1-16:1, 2-16:1), mitochondrial membrane (No1), encoded by A0A0L8RC11_SACEU.
- H+ [mitochondrial membrane] + phosphatidyl-L-serine (1-18:0, 2-16:1) [mitochondrial membrane] + 0.0052083 prot_A0A0L8RC11 [cytoplasm] → CO2 [mitochondrial membrane] + phosphatidylethanolamine (1-18:0, 2-16:1) [mitochondrial membrane]. PS decarboxylase (1-18:0, 2-16:1), mitochondrial membrane (No1), encoded by A0A0L8RC11_SACEU.
- H+ [mitochondrial membrane] + phosphatidyl-L-serine (1-18:1, 2-16:1) [mitochondrial membrane] + 0.0052083 prot_A0A0L8RC11 [cytoplasm] → CO2 [mitochondrial membrane] + phosphatidylethanolamine (1-18:1, 2-16:1) [mitochondrial membrane]. PS decarboxylase (1-18:1, 2-16:1), mitochondrial membrane (No1), encoded by A0A0L8RC11_SACEU.
- H+ [mitochondrial membrane] + phosphatidyl-L-serine (1-16:0, 2-18:1) [mitochondrial membrane] + 0.0052083 prot_A0A0L8RC11 [cytoplasm] → CO2 [mitochondrial membrane] + phosphatidylethanolamine (1-16:0, 2-18:1) [mitochondrial membrane]. PS decarboxylase (1-16:0, 2-18:1), mitochondrial membrane (No1), encoded by A0A0L8RC11_SACEU.
- H+ [mitochondrial membrane] + phosphatidyl-L-serine (1-16:1, 2-18:1) [mitochondrial membrane] + 0.0052083 prot_A0A0L8RC11 [cytoplasm] → CO2 [mitochondrial membrane] + phosphatidylethanolamine (1-16:1, 2-18:1) [mitochondrial membrane]. PS decarboxylase (1-16:1, 2-18:1), mitochondrial membrane (No1), encoded by A0A0L8RC11_SACEU.
- H+ [mitochondrial membrane] + phosphatidyl-L-serine (1-18:0, 2-18:1) [mitochondrial membrane] + 0.0052083 prot_A0A0L8RC11 [cytoplasm] → CO2 [mitochondrial membrane] + phosphatidylethanolamine (1-18:0, 2-18:1) [mitochondrial membrane]. PS decarboxylase (1-18:0, 2-18:1), mitochondrial membrane (No1), encoded by A0A0L8RC11_SACEU.
- H+ [mitochondrial membrane] + phosphatidyl-L-serine (1-18:1, 2-18:1) [mitochondrial membrane] + 0.0052083 prot_A0A0L8RC11 [cytoplasm] → CO2 [mitochondrial membrane] + phosphatidylethanolamine (1-18:1, 2-18:1) [mitochondrial membrane]. PS decarboxylase (1-18:1, 2-18:1), mitochondrial membrane (No1), encoded by A0A0L8RC11_SACEU.
- phosphatidyl-L-serine (1-16:0, 2-16:1) [Golgi membrane] + H+ [Golgi membrane] + 0.0052083 prot_A0A0L8RJM9 [cytoplasm] → CO2 [Golgi membrane] + phosphatidylethanolamine (1-16:0, 2-16:1) [Golgi membrane]. PS decarboxylase (1-16:0, 2-16:1), Golgi membrane (No1), encoded by A0A0L8RJM9_SACEU.
- H+ [Golgi membrane] + phosphatidyl-L-serine (1-16:1, 2-16:1) [Golgi membrane] + 0.0052083 prot_A0A0L8RJM9 [cytoplasm] → CO2 [Golgi membrane] + phosphatidylethanolamine (1-16:1, 2-16:1) [Golgi membrane]. PS decarboxylase (1-16:1, 2-16:1), Golgi membrane (No1), encoded by A0A0L8RJM9_SACEU.
- H+ [Golgi membrane] + phosphatidyl-L-serine (1-18:0, 2-16:1) [Golgi membrane] + 0.0052083 prot_A0A0L8RJM9 [cytoplasm] → CO2 [Golgi membrane] + phosphatidylethanolamine (1-18:0, 2-16:1) [Golgi membrane]. PS decarboxylase (1-18:0, 2-16:1), Golgi membrane (No1), encoded by A0A0L8RJM9_SACEU.
- H+ [Golgi membrane] + phosphatidyl-L-serine (1-18:1, 2-16:1) [Golgi membrane] + 0.0052083 prot_A0A0L8RJM9 [cytoplasm] → CO2 [Golgi membrane] + phosphatidylethanolamine (1-18:1, 2-16:1) [Golgi membrane]. PS decarboxylase (1-18:1, 2-16:1), Golgi membrane (No1), encoded by A0A0L8RJM9_SACEU.
- H+ [Golgi membrane] + phosphatidyl-L-serine (1-16:0, 2-18:1) [Golgi membrane] + 0.0052083 prot_A0A0L8RJM9 [cytoplasm] → CO2 [Golgi membrane] + phosphatidylethanolamine (1-16:0, 2-18:1) [Golgi membrane]. PS decarboxylase (1-16:0, 2-18:1), Golgi membrane (No1), encoded by A0A0L8RJM9_SACEU.
- H+ [Golgi membrane] + phosphatidyl-L-serine (1-16:1, 2-18:1) [Golgi membrane] + 0.0052083 prot_A0A0L8RJM9 [cytoplasm] → CO2 [Golgi membrane] + phosphatidylethanolamine (1-16:1, 2-18:1) [Golgi membrane]. PS decarboxylase (1-16:1, 2-18:1), Golgi membrane (No1), encoded by A0A0L8RJM9_SACEU.
- H+ [Golgi membrane] + phosphatidyl-L-serine (1-18:0, 2-18:1) [Golgi membrane] + 0.0052083 prot_A0A0L8RJM9 [cytoplasm] → CO2 [Golgi membrane] + phosphatidylethanolamine (1-18:0, 2-18:1) [Golgi membrane]. PS decarboxylase (1-18:0, 2-18:1), Golgi membrane (No1), encoded by A0A0L8RJM9_SACEU.
- H+ [Golgi membrane] + phosphatidyl-L-serine (1-18:1, 2-18:1) [Golgi membrane] + 0.0052083 prot_A0A0L8RJM9 [cytoplasm] → CO2 [Golgi membrane] + phosphatidylethanolamine (1-18:1, 2-18:1) [Golgi membrane]. PS decarboxylase (1-18:1, 2-18:1), Golgi membrane (No1), encoded by A0A0L8RJM9_SACEU.
- phosphatidyl-L-serine (1-16:0, 2-16:1) [vacuolar membrane] + H+ [vacuolar membrane] + 0.0052083 prot_A0A0L8RJM9 [cytoplasm] → CO2 [vacuolar membrane] + phosphatidylethanolamine (1-16:0, 2-16:1) [vacuolar membrane]. PS decarboxylase (1-16:0, 2-16:1), vacuolar membrane (No1), encoded by A0A0L8RJM9_SACEU.
- H+ [vacuolar membrane] + phosphatidyl-L-serine (1-16:1, 2-16:1) [vacuolar membrane] + 0.0052083 prot_A0A0L8RJM9 [cytoplasm] → CO2 [vacuolar membrane] + phosphatidylethanolamine (1-16:1, 2-16:1) [vacuolar membrane]. PS decarboxylase (1-16:1, 2-16:1), vacuolar membrane (No1), encoded by A0A0L8RJM9_SACEU.
- H+ [vacuolar membrane] + phosphatidyl-L-serine (1-18:0, 2-16:1) [vacuolar membrane] + 0.0052083 prot_A0A0L8RJM9 [cytoplasm] → CO2 [vacuolar membrane] + phosphatidylethanolamine (1-18:0, 2-16:1) [vacuolar membrane]. PS decarboxylase (1-18:0, 2-16:1), vacuolar membrane (No1), encoded by A0A0L8RJM9_SACEU.
- H+ [vacuolar membrane] + phosphatidyl-L-serine (1-18:1, 2-16:1) [vacuolar membrane] + 0.0052083 prot_A0A0L8RJM9 [cytoplasm] → CO2 [vacuolar membrane] + phosphatidylethanolamine (1-18:1, 2-16:1) [vacuolar membrane]. PS decarboxylase (1-18:1, 2-16:1), vacuolar membrane (No1), encoded by A0A0L8RJM9_SACEU.
- H+ [vacuolar membrane] + phosphatidyl-L-serine (1-16:0, 2-18:1) [vacuolar membrane] + 0.0052083 prot_A0A0L8RJM9 [cytoplasm] → CO2 [vacuolar membrane] + phosphatidylethanolamine (1-16:0, 2-18:1) [vacuolar membrane]. PS decarboxylase (1-16:0, 2-18:1), vacuolar membrane (No1), encoded by A0A0L8RJM9_SACEU.
- H+ [vacuolar membrane] + phosphatidyl-L-serine (1-16:1, 2-18:1) [vacuolar membrane] + 0.0052083 prot_A0A0L8RJM9 [cytoplasm] → CO2 [vacuolar membrane] + phosphatidylethanolamine (1-16:1, 2-18:1) [vacuolar membrane]. PS decarboxylase (1-16:1, 2-18:1), vacuolar membrane (No1), encoded by A0A0L8RJM9_SACEU.
- H+ [vacuolar membrane] + phosphatidyl-L-serine (1-18:0, 2-18:1) [vacuolar membrane] + 0.0052083 prot_A0A0L8RJM9 [cytoplasm] → CO2 [vacuolar membrane] + phosphatidylethanolamine (1-18:0, 2-18:1) [vacuolar membrane]. PS decarboxylase (1-18:0, 2-18:1), vacuolar membrane (No1), encoded by A0A0L8RJM9_SACEU.
- H+ [vacuolar membrane] + phosphatidyl-L-serine (1-18:1, 2-18:1) [vacuolar membrane] + 0.0052083 prot_A0A0L8RJM9 [cytoplasm] → CO2 [vacuolar membrane] + phosphatidylethanolamine (1-18:1, 2-18:1) [vacuolar membrane]. PS decarboxylase (1-18:1, 2-18:1), vacuolar membrane (No1), encoded by A0A0L8RJM9_SACEU.
- phosphatidylcholine (1-16:0, 2-16:1) + H2O → pmet_r_3034 in the cell envelope. PC phospholipase B (1-16:0, 2-16:1), cell envelope (arm), encoded by A0A0L8RDA3_SACEU or A0A0L8RIP4_SACEU.
- pmet_r_3034 [cell envelope] + 1.4065e-07 prot_A0A0L8RDA3 [cytoplasm] → H+ [cell envelope] + 1-acylglycerophosphocholine (16:0) [cell envelope] + palmitoleate [cell envelope]. PC phospholipase B (1-16:0, 2-16:1), cell envelope (No1), encoded by A0A0L8RDA3_SACEU.
- H2O + 1-acylglycerophosphocholine (16:0) → pmet_r_3042 in the cell envelope. LPC phospholipase B (16:0), cell envelope (arm), encoded by A0A0L8RDA3_SACEU or A0A0L8RIP4_SACEU.
- 1.4065e-07 prot_A0A0L8RDA3 [cytoplasm] + pmet_r_3042 [cell envelope] → H+ [cell envelope] + sn-glycero-3-phosphocholine [cell envelope] + palmitate [cell envelope]. LPC phospholipase B (16:0), cell envelope (No1), encoded by A0A0L8RDA3_SACEU.
- 1.4065e-07 prot_A0A0L8RIP4 [cytoplasm] + pmet_r_3042 [cell envelope] → H+ [cell envelope] + sn-glycero-3-phosphocholine [cell envelope] + palmitate [cell envelope]. LPC phospholipase B (16:0), cell envelope (No2), encoded by A0A0L8RIP4_SACEU.
- pmet_r_3034 [cell envelope] + 1.4065e-07 prot_A0A0L8RIP4 [cytoplasm] → H+ [cell envelope] + 1-acylglycerophosphocholine (16:0) [cell envelope] + palmitoleate [cell envelope]. PC phospholipase B (1-16:0, 2-16:1), cell envelope (No2), encoded by A0A0L8RIP4_SACEU.
- H2O + phosphatidylcholine (1-16:1, 2-16:1) → pmet_r_3035 in the cell envelope. PC phospholipase B (1-16:1, 2-16:1), cell envelope (arm), encoded by A0A0L8RDA3_SACEU or A0A0L8RIP4_SACEU.
- 1.4065e-07 prot_A0A0L8RDA3 [cytoplasm] + pmet_r_3035 [cell envelope] → H+ [cell envelope] + palmitoleate [cell envelope] + 1-acylglycerophosphocholine (16:1) [cell envelope]. PC phospholipase B (1-16:1, 2-16:1), cell envelope (No1), encoded by A0A0L8RDA3_SACEU.
- H2O + 1-acylglycerophosphocholine (16:1) → pmet_r_3043 in the cell envelope. LPC phospholipase B (16:1), cell envelope (arm), encoded by A0A0L8RDA3_SACEU or A0A0L8RIP4_SACEU.
- 1.4065e-07 prot_A0A0L8RDA3 [cytoplasm] + pmet_r_3043 [cell envelope] → H+ [cell envelope] + sn-glycero-3-phosphocholine [cell envelope] + palmitoleate [cell envelope]. LPC phospholipase B (16:1), cell envelope (No1), encoded by A0A0L8RDA3_SACEU.
- 1.4065e-07 prot_A0A0L8RIP4 [cytoplasm] + pmet_r_3043 [cell envelope] → H+ [cell envelope] + sn-glycero-3-phosphocholine [cell envelope] + palmitoleate [cell envelope]. LPC phospholipase B (16:1), cell envelope (No2), encoded by A0A0L8RIP4_SACEU.
- 1.4065e-07 prot_A0A0L8RIP4 [cytoplasm] + pmet_r_3035 [cell envelope] → H+ [cell envelope] + palmitoleate [cell envelope] + 1-acylglycerophosphocholine (16:1) [cell envelope]. PC phospholipase B (1-16:1, 2-16:1), cell envelope (No2), encoded by A0A0L8RIP4_SACEU.
- H2O + phosphatidylcholine (1-18:0, 2-16:1) → pmet_r_3036 in the cell envelope. PC phospholipase B (1-18:0, 2-16:1), cell envelope (arm), encoded by A0A0L8RDA3_SACEU or A0A0L8RIP4_SACEU.
- 1.4065e-07 prot_A0A0L8RDA3 [cytoplasm] + pmet_r_3036 [cell envelope] → H+ [cell envelope] + palmitoleate [cell envelope] + 1-acylglycerophosphocholine (18:0) [cell envelope]. PC phospholipase B (1-18:0, 2-16:1), cell envelope (No1), encoded by A0A0L8RDA3_SACEU.
- H2O + 1-acylglycerophosphocholine (18:0) → pmet_r_3044 in the cell envelope. LPC phospholipase B (18:0), cell envelope (arm), encoded by A0A0L8RDA3_SACEU or A0A0L8RIP4_SACEU.
- 1.4065e-07 prot_A0A0L8RDA3 [cytoplasm] + pmet_r_3044 [cell envelope] → H+ [cell envelope] + sn-glycero-3-phosphocholine [cell envelope] + stearate [cell envelope]. LPC phospholipase B (18:0), cell envelope (No1), encoded by A0A0L8RDA3_SACEU.
- 1.4065e-07 prot_A0A0L8RIP4 [cytoplasm] + pmet_r_3044 [cell envelope] → H+ [cell envelope] + sn-glycero-3-phosphocholine [cell envelope] + stearate [cell envelope]. LPC phospholipase B (18:0), cell envelope (No2), encoded by A0A0L8RIP4_SACEU.
- 1.4065e-07 prot_A0A0L8RIP4 [cytoplasm] + pmet_r_3036 [cell envelope] → H+ [cell envelope] + palmitoleate [cell envelope] + 1-acylglycerophosphocholine (18:0) [cell envelope]. PC phospholipase B (1-18:0, 2-16:1), cell envelope (No2), encoded by A0A0L8RIP4_SACEU.
- H2O + phosphatidylcholine (1-18:1, 2-16:1) → pmet_r_3037 in the cell envelope. PC phospholipase B (1-18:1, 2-16:1), cell envelope (arm), encoded by A0A0L8RDA3_SACEU or A0A0L8RIP4_SACEU.
- 1.4065e-07 prot_A0A0L8RDA3 [cytoplasm] + pmet_r_3037 [cell envelope] → H+ [cell envelope] + palmitoleate [cell envelope] + 1-acylglycerophosphocholine (18:1) [cell envelope]. PC phospholipase B (1-18:1, 2-16:1), cell envelope (No1), encoded by A0A0L8RDA3_SACEU.
- H2O + 1-acylglycerophosphocholine (18:1) → pmet_r_3045 in the cell envelope. LPC phospholipase B (18:1), cell envelope (arm), encoded by A0A0L8RDA3_SACEU or A0A0L8RIP4_SACEU.
- 1.4065e-07 prot_A0A0L8RDA3 [cytoplasm] + pmet_r_3045 [cell envelope] → H+ [cell envelope] + sn-glycero-3-phosphocholine [cell envelope] + oleate [cell envelope]. LPC phospholipase B (18:1), cell envelope (No1), encoded by A0A0L8RDA3_SACEU.
- 1.4065e-07 prot_A0A0L8RIP4 [cytoplasm] + pmet_r_3045 [cell envelope] → H+ [cell envelope] + sn-glycero-3-phosphocholine [cell envelope] + oleate [cell envelope]. LPC phospholipase B (18:1), cell envelope (No2), encoded by A0A0L8RIP4_SACEU.
- 1.4065e-07 prot_A0A0L8RIP4 [cytoplasm] + pmet_r_3037 [cell envelope] → H+ [cell envelope] + palmitoleate [cell envelope] + 1-acylglycerophosphocholine (18:1) [cell envelope]. PC phospholipase B (1-18:1, 2-16:1), cell envelope (No2), encoded by A0A0L8RIP4_SACEU.
- H2O + phosphatidylcholine (1-16:0, 2-18:1) → pmet_r_3038 in the cell envelope. PC phospholipase B (1-16:0, 2-18:1), cell envelope (arm), encoded by A0A0L8RDA3_SACEU or A0A0L8RIP4_SACEU.
- 1.4065e-07 prot_A0A0L8RDA3 [cytoplasm] + pmet_r_3038 [cell envelope] → H+ [cell envelope] + 1-acylglycerophosphocholine (16:0) [cell envelope] + oleate [cell envelope]. PC phospholipase B (1-16:0, 2-18:1), cell envelope (No1), encoded by A0A0L8RDA3_SACEU.
- 1.4065e-07 prot_A0A0L8RIP4 [cytoplasm] + pmet_r_3038 [cell envelope] → H+ [cell envelope] + 1-acylglycerophosphocholine (16:0) [cell envelope] + oleate [cell envelope]. PC phospholipase B (1-16:0, 2-18:1), cell envelope (No2), encoded by A0A0L8RIP4_SACEU.
- H2O + phosphatidylcholine (1-16:1, 2-18:1) → pmet_r_3039 in the cell envelope. PC phospholipase B (1-16:1, 2-18:1), cell envelope (arm), encoded by A0A0L8RDA3_SACEU or A0A0L8RIP4_SACEU.
- 1.4065e-07 prot_A0A0L8RDA3 [cytoplasm] + pmet_r_3039 [cell envelope] → H+ [cell envelope] + 1-acylglycerophosphocholine (16:1) [cell envelope] + oleate [cell envelope]. PC phospholipase B (1-16:1, 2-18:1), cell envelope (No1), encoded by A0A0L8RDA3_SACEU.
- 1.4065e-07 prot_A0A0L8RIP4 [cytoplasm] + pmet_r_3039 [cell envelope] → H+ [cell envelope] + 1-acylglycerophosphocholine (16:1) [cell envelope] + oleate [cell envelope]. PC phospholipase B (1-16:1, 2-18:1), cell envelope (No2), encoded by A0A0L8RIP4_SACEU.
- H2O + phosphatidylcholine (1-18:0, 2-18:1) → pmet_r_3040 in the cell envelope. PC phospholipase B (1-18:0, 2-18:1), cell envelope (arm), encoded by A0A0L8RDA3_SACEU or A0A0L8RIP4_SACEU.
- 1.4065e-07 prot_A0A0L8RDA3 [cytoplasm] + pmet_r_3040 [cell envelope] → H+ [cell envelope] + 1-acylglycerophosphocholine (18:0) [cell envelope] + oleate [cell envelope]. PC phospholipase B (1-18:0, 2-18:1), cell envelope (No1), encoded by A0A0L8RDA3_SACEU.
- 1.4065e-07 prot_A0A0L8RIP4 [cytoplasm] + pmet_r_3040 [cell envelope] → H+ [cell envelope] + 1-acylglycerophosphocholine (18:0) [cell envelope] + oleate [cell envelope]. PC phospholipase B (1-18:0, 2-18:1), cell envelope (No2), encoded by A0A0L8RIP4_SACEU.
- H2O + phosphatidylcholine (1-18:1, 2-18:1) → pmet_r_3041 in the cell envelope. PC phospholipase B (1-18:1, 2-18:1), cell envelope (arm), encoded by A0A0L8RDA3_SACEU or A0A0L8RIP4_SACEU.
- 1.4065e-07 prot_A0A0L8RDA3 [cytoplasm] + pmet_r_3041 [cell envelope] → H+ [cell envelope] + 1-acylglycerophosphocholine (18:1) [cell envelope] + oleate [cell envelope]. PC phospholipase B (1-18:1, 2-18:1), cell envelope (No1), encoded by A0A0L8RDA3_SACEU.
- 1.4065e-07 prot_A0A0L8RIP4 [cytoplasm] + pmet_r_3041 [cell envelope] → H+ [cell envelope] + 1-acylglycerophosphocholine (18:1) [cell envelope] + oleate [cell envelope]. PC phospholipase B (1-18:1, 2-18:1), cell envelope (No2), encoded by A0A0L8RIP4_SACEU.
- H2O + phosphatidylethanolamine (1-16:0, 2-16:1) → pmet_r_3046 in the cell envelope. PE phospholipase B (1-16:0, 2-16:1), cell envelope (arm), encoded by A0A0L8RDA3_SACEU or A0A0L8RIP4_SACEU.
- 1.4065e-07 prot_A0A0L8RDA3 [cytoplasm] + pmet_r_3046 [cell envelope] → H+ [cell envelope] + palmitoleate [cell envelope] + 1-acylglycerophosphoethanolamine (16:0) [cell envelope]. PE phospholipase B (1-16:0, 2-16:1), cell envelope (No1), encoded by A0A0L8RDA3_SACEU.
- H2O + 1-acylglycerophosphoethanolamine (16:0) → pmet_r_3054 in the cell envelope. LPE phospholipase B (16:0), cell envelope (arm), encoded by A0A0L8RDA3_SACEU or A0A0L8RIP4_SACEU.
- 1.4065e-07 prot_A0A0L8RDA3 [cytoplasm] + pmet_r_3054 [cell envelope] → H+ [cell envelope] + palmitate [cell envelope] + sn-glycero-3-phosphoethanolamine [cell envelope]. LPE phospholipase B (16:0), cell envelope (No1), encoded by A0A0L8RDA3_SACEU.
- 1.4065e-07 prot_A0A0L8RIP4 [cytoplasm] + pmet_r_3054 [cell envelope] → H+ [cell envelope] + palmitate [cell envelope] + sn-glycero-3-phosphoethanolamine [cell envelope]. LPE phospholipase B (16:0), cell envelope (No2), encoded by A0A0L8RIP4_SACEU.
- 1.4065e-07 prot_A0A0L8RIP4 [cytoplasm] + pmet_r_3046 [cell envelope] → H+ [cell envelope] + palmitoleate [cell envelope] + 1-acylglycerophosphoethanolamine (16:0) [cell envelope]. PE phospholipase B (1-16:0, 2-16:1), cell envelope (No2), encoded by A0A0L8RIP4_SACEU.
- H2O + phosphatidylethanolamine (1-16:1, 2-16:1) → pmet_r_3047 in the cell envelope. PE phospholipase B (1-16:1, 2-16:1), cell envelope (arm), encoded by A0A0L8RDA3_SACEU or A0A0L8RIP4_SACEU.
- 1.4065e-07 prot_A0A0L8RDA3 [cytoplasm] + pmet_r_3047 [cell envelope] → H+ [cell envelope] + palmitoleate [cell envelope] + 1-acylglycerophosphoethanolamine (16:1) [cell envelope]. PE phospholipase B (1-16:1, 2-16:1), cell envelope (No1), encoded by A0A0L8RDA3_SACEU.
- H2O + 1-acylglycerophosphoethanolamine (16:1) → pmet_r_3055 in the cell envelope. LPE phospholipase B (16:1), cell envelope (arm), encoded by A0A0L8RDA3_SACEU or A0A0L8RIP4_SACEU.
- 1.4065e-07 prot_A0A0L8RDA3 [cytoplasm] + pmet_r_3055 [cell envelope] → H+ [cell envelope] + palmitoleate [cell envelope] + sn-glycero-3-phosphoethanolamine [cell envelope]. LPE phospholipase B (16:1), cell envelope (No1), encoded by A0A0L8RDA3_SACEU.
- 1.4065e-07 prot_A0A0L8RIP4 [cytoplasm] + pmet_r_3055 [cell envelope] → H+ [cell envelope] + palmitoleate [cell envelope] + sn-glycero-3-phosphoethanolamine [cell envelope]. LPE phospholipase B (16:1), cell envelope (No2), encoded by A0A0L8RIP4_SACEU.
- 1.4065e-07 prot_A0A0L8RIP4 [cytoplasm] + pmet_r_3047 [cell envelope] → H+ [cell envelope] + palmitoleate [cell envelope] + 1-acylglycerophosphoethanolamine (16:1) [cell envelope]. PE phospholipase B (1-16:1, 2-16:1), cell envelope (No2), encoded by A0A0L8RIP4_SACEU.
- H2O + phosphatidylethanolamine (1-18:0, 2-16:1) → pmet_r_3048 in the cell envelope. PE phospholipase B (1-18:0, 2-16:1), cell envelope (arm), encoded by A0A0L8RDA3_SACEU or A0A0L8RIP4_SACEU.
- 1.4065e-07 prot_A0A0L8RDA3 [cytoplasm] + pmet_r_3048 [cell envelope] → H+ [cell envelope] + palmitoleate [cell envelope] + 1-acylglycerophosphoethanolamine (18:0) [cell envelope]. PE phospholipase B (1-18:0, 2-16:1), cell envelope (No1), encoded by A0A0L8RDA3_SACEU.
- H2O + 1-acylglycerophosphoethanolamine (18:0) → pmet_r_3056 in the cell envelope. LPE phospholipase B (18:0), cell envelope (arm), encoded by A0A0L8RDA3_SACEU or A0A0L8RIP4_SACEU.
- 1.4065e-07 prot_A0A0L8RDA3 [cytoplasm] + pmet_r_3056 [cell envelope] → H+ [cell envelope] + stearate [cell envelope] + sn-glycero-3-phosphoethanolamine [cell envelope]. LPE phospholipase B (18:0), cell envelope (No1), encoded by A0A0L8RDA3_SACEU.
- 1.4065e-07 prot_A0A0L8RIP4 [cytoplasm] + pmet_r_3056 [cell envelope] → H+ [cell envelope] + stearate [cell envelope] + sn-glycero-3-phosphoethanolamine [cell envelope]. LPE phospholipase B (18:0), cell envelope (No2), encoded by A0A0L8RIP4_SACEU.
- 1.4065e-07 prot_A0A0L8RIP4 [cytoplasm] + pmet_r_3048 [cell envelope] → H+ [cell envelope] + palmitoleate [cell envelope] + 1-acylglycerophosphoethanolamine (18:0) [cell envelope]. PE phospholipase B (1-18:0, 2-16:1), cell envelope (No2), encoded by A0A0L8RIP4_SACEU.
- H2O + phosphatidylethanolamine (1-18:1, 2-16:1) → pmet_r_3049 in the cell envelope. PE phospholipase B (1-18:1, 2-16:1), cell envelope (arm), encoded by A0A0L8RDA3_SACEU or A0A0L8RIP4_SACEU.
- 1.4065e-07 prot_A0A0L8RDA3 [cytoplasm] + pmet_r_3049 [cell envelope] → H+ [cell envelope] + palmitoleate [cell envelope] + 1-acylglycerophosphoethanolamine (18:1) [cell envelope]. PE phospholipase B (1-18:1, 2-16:1), cell envelope (No1), encoded by A0A0L8RDA3_SACEU.
- H2O + 1-acylglycerophosphoethanolamine (18:1) → pmet_r_3057 in the cell envelope. LPE phospholipase B (18:1), cell envelope (arm), encoded by A0A0L8RDA3_SACEU or A0A0L8RIP4_SACEU.
- 1.4065e-07 prot_A0A0L8RDA3 [cytoplasm] + pmet_r_3057 [cell envelope] → H+ [cell envelope] + oleate [cell envelope] + sn-glycero-3-phosphoethanolamine [cell envelope]. LPE phospholipase B (18:1), cell envelope (No1), encoded by A0A0L8RDA3_SACEU.
- 1.4065e-07 prot_A0A0L8RIP4 [cytoplasm] + pmet_r_3057 [cell envelope] → H+ [cell envelope] + oleate [cell envelope] + sn-glycero-3-phosphoethanolamine [cell envelope]. LPE phospholipase B (18:1), cell envelope (No2), encoded by A0A0L8RIP4_SACEU.
- 1.4065e-07 prot_A0A0L8RIP4 [cytoplasm] + pmet_r_3049 [cell envelope] → H+ [cell envelope] + palmitoleate [cell envelope] + 1-acylglycerophosphoethanolamine (18:1) [cell envelope]. PE phospholipase B (1-18:1, 2-16:1), cell envelope (No2), encoded by A0A0L8RIP4_SACEU.
- H2O + phosphatidylethanolamine (1-16:0, 2-18:1) → pmet_r_3050 in the cell envelope. PE phospholipase B (1-16:0, 2-18:1), cell envelope (arm), encoded by A0A0L8RDA3_SACEU or A0A0L8RIP4_SACEU.
- 1.4065e-07 prot_A0A0L8RDA3 [cytoplasm] + pmet_r_3050 [cell envelope] → H+ [cell envelope] + oleate [cell envelope] + 1-acylglycerophosphoethanolamine (16:0) [cell envelope]. PE phospholipase B (1-16:0, 2-18:1), cell envelope (No1), encoded by A0A0L8RDA3_SACEU.
- 1.4065e-07 prot_A0A0L8RIP4 [cytoplasm] + pmet_r_3050 [cell envelope] → H+ [cell envelope] + oleate [cell envelope] + 1-acylglycerophosphoethanolamine (16:0) [cell envelope]. PE phospholipase B (1-16:0, 2-18:1), cell envelope (No2), encoded by A0A0L8RIP4_SACEU.
- H2O + phosphatidylethanolamine (1-16:1, 2-18:1) → pmet_r_3051 in the cell envelope. PE phospholipase B (1-16:1, 2-18:1), cell envelope (arm), encoded by A0A0L8RDA3_SACEU or A0A0L8RIP4_SACEU.
- 1.4065e-07 prot_A0A0L8RDA3 [cytoplasm] + pmet_r_3051 [cell envelope] → H+ [cell envelope] + oleate [cell envelope] + 1-acylglycerophosphoethanolamine (16:1) [cell envelope]. PE phospholipase B (1-16:1, 2-18:1), cell envelope (No1), encoded by A0A0L8RDA3_SACEU.
- 1.4065e-07 prot_A0A0L8RIP4 [cytoplasm] + pmet_r_3051 [cell envelope] → H+ [cell envelope] + oleate [cell envelope] + 1-acylglycerophosphoethanolamine (16:1) [cell envelope]. PE phospholipase B (1-16:1, 2-18:1), cell envelope (No2), encoded by A0A0L8RIP4_SACEU.
- H2O + phosphatidylethanolamine (1-18:0, 2-18:1) → pmet_r_3052 in the cell envelope. PE phospholipase B (1-18:0, 2-18:1), cell envelope (arm), encoded by A0A0L8RDA3_SACEU or A0A0L8RIP4_SACEU.
- 1.4065e-07 prot_A0A0L8RDA3 [cytoplasm] + pmet_r_3052 [cell envelope] → H+ [cell envelope] + oleate [cell envelope] + 1-acylglycerophosphoethanolamine (18:0) [cell envelope]. PE phospholipase B (1-18:0, 2-18:1), cell envelope (No1), encoded by A0A0L8RDA3_SACEU.
- 1.4065e-07 prot_A0A0L8RIP4 [cytoplasm] + pmet_r_3052 [cell envelope] → H+ [cell envelope] + oleate [cell envelope] + 1-acylglycerophosphoethanolamine (18:0) [cell envelope]. PE phospholipase B (1-18:0, 2-18:1), cell envelope (No2), encoded by A0A0L8RIP4_SACEU.
- H2O + phosphatidylethanolamine (1-18:1, 2-18:1) → pmet_r_3053 in the cell envelope. PE phospholipase B (1-18:1, 2-18:1), cell envelope (arm), encoded by A0A0L8RDA3_SACEU or A0A0L8RIP4_SACEU.
- 1.4065e-07 prot_A0A0L8RDA3 [cytoplasm] + pmet_r_3053 [cell envelope] → H+ [cell envelope] + oleate [cell envelope] + 1-acylglycerophosphoethanolamine (18:1) [cell envelope]. PE phospholipase B (1-18:1, 2-18:1), cell envelope (No1), encoded by A0A0L8RDA3_SACEU.
- 1.4065e-07 prot_A0A0L8RIP4 [cytoplasm] + pmet_r_3053 [cell envelope] → H+ [cell envelope] + oleate [cell envelope] + 1-acylglycerophosphoethanolamine (18:1) [cell envelope]. PE phospholipase B (1-18:1, 2-18:1), cell envelope (No2), encoded by A0A0L8RIP4_SACEU.
- H2O + phosphatidyl-L-serine (1-16:0, 2-16:1) → pmet_r_3058 in the cell envelope. PS phospholipase B (1-16:0, 2-16:1), cell envelope (arm), encoded by A0A0L8RDA3_SACEU or A0A0L8RIP4_SACEU.
- 1.4065e-07 prot_A0A0L8RDA3 [cytoplasm] + pmet_r_3058 [cell envelope] → H+ [cell envelope] + palmitoleate [cell envelope] + 1-acylglycerophosphoserine (16:0) [cell envelope]. PS phospholipase B (1-16:0, 2-16:1), cell envelope (No1), encoded by A0A0L8RDA3_SACEU.
- H2O + 1-acylglycerophosphoserine (16:0) → pmet_r_3066 in the cell envelope. LPS phospholipase B (16:0), cell envelope (arm), encoded by A0A0L8RDA3_SACEU or A0A0L8RIP4_SACEU.
- 1.4065e-07 prot_A0A0L8RDA3 [cytoplasm] + pmet_r_3066 [cell envelope] → H+ [cell envelope] + palmitate [cell envelope] + sn-glycero-3-phosphoserine [cell envelope]. LPS phospholipase B (16:0), cell envelope (No1), encoded by A0A0L8RDA3_SACEU.
- 1.4065e-07 prot_A0A0L8RIP4 [cytoplasm] + pmet_r_3066 [cell envelope] → H+ [cell envelope] + palmitate [cell envelope] + sn-glycero-3-phosphoserine [cell envelope]. LPS phospholipase B (16:0), cell envelope (No2), encoded by A0A0L8RIP4_SACEU.
- 1.4065e-07 prot_A0A0L8RIP4 [cytoplasm] + pmet_r_3058 [cell envelope] → H+ [cell envelope] + palmitoleate [cell envelope] + 1-acylglycerophosphoserine (16:0) [cell envelope]. PS phospholipase B (1-16:0, 2-16:1), cell envelope (No2), encoded by A0A0L8RIP4_SACEU.
- H2O + phosphatidyl-L-serine (1-16:1, 2-16:1) → pmet_r_3059 in the cell envelope. PS phospholipase B (1-16:1, 2-16:1), cell envelope (arm), encoded by A0A0L8RDA3_SACEU or A0A0L8RIP4_SACEU.
- 1.4065e-07 prot_A0A0L8RDA3 [cytoplasm] + pmet_r_3059 [cell envelope] → H+ [cell envelope] + palmitoleate [cell envelope] + 1-acylglycerophosphoserine (16:1) [cell envelope]. PS phospholipase B (1-16:1, 2-16:1), cell envelope (No1), encoded by A0A0L8RDA3_SACEU.
- H2O + 1-acylglycerophosphoserine (16:1) → pmet_r_3067 in the cell envelope. LPS phospholipase B (16:1), cell envelope (arm), encoded by A0A0L8RDA3_SACEU or A0A0L8RIP4_SACEU.
- 1.4065e-07 prot_A0A0L8RDA3 [cytoplasm] + pmet_r_3067 [cell envelope] → H+ [cell envelope] + palmitoleate [cell envelope] + sn-glycero-3-phosphoserine [cell envelope]. LPS phospholipase B (16:1), cell envelope (No1), encoded by A0A0L8RDA3_SACEU.
- 1.4065e-07 prot_A0A0L8RIP4 [cytoplasm] + pmet_r_3067 [cell envelope] → H+ [cell envelope] + palmitoleate [cell envelope] + sn-glycero-3-phosphoserine [cell envelope]. LPS phospholipase B (16:1), cell envelope (No2), encoded by A0A0L8RIP4_SACEU.
- 1.4065e-07 prot_A0A0L8RIP4 [cytoplasm] + pmet_r_3059 [cell envelope] → H+ [cell envelope] + palmitoleate [cell envelope] + 1-acylglycerophosphoserine (16:1) [cell envelope]. PS phospholipase B (1-16:1, 2-16:1), cell envelope (No2), encoded by A0A0L8RIP4_SACEU.
- H2O + phosphatidyl-L-serine (1-18:0, 2-16:1) → pmet_r_3060 in the cell envelope. PS phospholipase B (1-18:0, 2-16:1), cell envelope (arm), encoded by A0A0L8RDA3_SACEU or A0A0L8RIP4_SACEU.
- 1.4065e-07 prot_A0A0L8RDA3 [cytoplasm] + pmet_r_3060 [cell envelope] → H+ [cell envelope] + palmitoleate [cell envelope] + 1-acylglycerophosphoserine (18:0) [cell envelope]. PS phospholipase B (1-18:0, 2-16:1), cell envelope (No1), encoded by A0A0L8RDA3_SACEU.
- H2O + 1-acylglycerophosphoserine (18:0) → pmet_r_3068 in the cell envelope. LPS phospholipase B (18:0), cell envelope (arm), encoded by A0A0L8RDA3_SACEU or A0A0L8RIP4_SACEU.
- 1.4065e-07 prot_A0A0L8RDA3 [cytoplasm] + pmet_r_3068 [cell envelope] → H+ [cell envelope] + stearate [cell envelope] + sn-glycero-3-phosphoserine [cell envelope]. LPS phospholipase B (18:0), cell envelope (No1), encoded by A0A0L8RDA3_SACEU.
- 1.4065e-07 prot_A0A0L8RIP4 [cytoplasm] + pmet_r_3068 [cell envelope] → H+ [cell envelope] + stearate [cell envelope] + sn-glycero-3-phosphoserine [cell envelope]. LPS phospholipase B (18:0), cell envelope (No2), encoded by A0A0L8RIP4_SACEU.
- 1.4065e-07 prot_A0A0L8RIP4 [cytoplasm] + pmet_r_3060 [cell envelope] → H+ [cell envelope] + palmitoleate [cell envelope] + 1-acylglycerophosphoserine (18:0) [cell envelope]. PS phospholipase B (1-18:0, 2-16:1), cell envelope (No2), encoded by A0A0L8RIP4_SACEU.
- H2O + phosphatidyl-L-serine (1-18:1, 2-16:1) → pmet_r_3061 in the cell envelope. PS phospholipase B (1-18:1, 2-16:1), cell envelope (arm), encoded by A0A0L8RDA3_SACEU or A0A0L8RIP4_SACEU.
- 1.4065e-07 prot_A0A0L8RDA3 [cytoplasm] + pmet_r_3061 [cell envelope] → H+ [cell envelope] + palmitoleate [cell envelope] + 1-acylglycerophosphoserine (18:1) [cell envelope]. PS phospholipase B (1-18:1, 2-16:1), cell envelope (No1), encoded by A0A0L8RDA3_SACEU.
- H2O + 1-acylglycerophosphoserine (18:1) → pmet_r_3069 in the cell envelope. LPS phospholipase B (18:1), cell envelope (arm), encoded by A0A0L8RDA3_SACEU or A0A0L8RIP4_SACEU.
- 1.4065e-07 prot_A0A0L8RDA3 [cytoplasm] + pmet_r_3069 [cell envelope] → H+ [cell envelope] + oleate [cell envelope] + sn-glycero-3-phosphoserine [cell envelope]. LPS phospholipase B (18:1), cell envelope (No1), encoded by A0A0L8RDA3_SACEU.
- 1.4065e-07 prot_A0A0L8RIP4 [cytoplasm] + pmet_r_3069 [cell envelope] → H+ [cell envelope] + oleate [cell envelope] + sn-glycero-3-phosphoserine [cell envelope]. LPS phospholipase B (18:1), cell envelope (No2), encoded by A0A0L8RIP4_SACEU.
- 1.4065e-07 prot_A0A0L8RIP4 [cytoplasm] + pmet_r_3061 [cell envelope] → H+ [cell envelope] + palmitoleate [cell envelope] + 1-acylglycerophosphoserine (18:1) [cell envelope]. PS phospholipase B (1-18:1, 2-16:1), cell envelope (No2), encoded by A0A0L8RIP4_SACEU.
- H2O + phosphatidyl-L-serine (1-16:0, 2-18:1) → pmet_r_3062 in the cell envelope. PS phospholipase B (1-16:0, 2-18:1), cell envelope (arm), encoded by A0A0L8RDA3_SACEU or A0A0L8RIP4_SACEU.
- 1.4065e-07 prot_A0A0L8RDA3 [cytoplasm] + pmet_r_3062 [cell envelope] → H+ [cell envelope] + oleate [cell envelope] + 1-acylglycerophosphoserine (16:0) [cell envelope]. PS phospholipase B (1-16:0, 2-18:1), cell envelope (No1), encoded by A0A0L8RDA3_SACEU.
- 1.4065e-07 prot_A0A0L8RIP4 [cytoplasm] + pmet_r_3062 [cell envelope] → H+ [cell envelope] + oleate [cell envelope] + 1-acylglycerophosphoserine (16:0) [cell envelope]. PS phospholipase B (1-16:0, 2-18:1), cell envelope (No2), encoded by A0A0L8RIP4_SACEU.
- H2O + phosphatidyl-L-serine (1-16:1, 2-18:1) → pmet_r_3063 in the cell envelope. PS phospholipase B (1-16:1, 2-18:1), cell envelope (arm), encoded by A0A0L8RDA3_SACEU or A0A0L8RIP4_SACEU.
- 1.4065e-07 prot_A0A0L8RDA3 [cytoplasm] + pmet_r_3063 [cell envelope] → H+ [cell envelope] + oleate [cell envelope] + 1-acylglycerophosphoserine (16:1) [cell envelope]. PS phospholipase B (1-16:1, 2-18:1), cell envelope (No1), encoded by A0A0L8RDA3_SACEU.
- 1.4065e-07 prot_A0A0L8RIP4 [cytoplasm] + pmet_r_3063 [cell envelope] → H+ [cell envelope] + oleate [cell envelope] + 1-acylglycerophosphoserine (16:1) [cell envelope]. PS phospholipase B (1-16:1, 2-18:1), cell envelope (No2), encoded by A0A0L8RIP4_SACEU.